2-deoxy-D-ribose 1-phosphate degradation in Mesoplasma chauliocola

Class: Carbohydrate degradation. Proteins placed by automatic annotation (unreviewed entries).

Sub-pathway: D-glyceraldehyde 3-phosphate and acetaldehyde from 2-deoxy-alpha-D-ribose 1-phosphate
Step 2 of 2: deoxyribose-phosphate aldolase (EC 4.1.2.4). Genes: deoC (CK556_00680, A0A249SMZ5)
  2-deoxy-D-ribose 5-phosphate = D-glyceraldehyde 3-phosphate + acetaldehyde [RHEA:12821]
